One subsystem of EMBL GEMs Halomonas cupida DSM 4740, a genome-scale metabolic model of Halomonas cupida DSM 4740: 174 reactions and 114 genes (part 2 of 2).
The model file names no subsystems; reactions are grouped by the subsystem or pathway that their identifiers have in BiGG, VMH, KEGG or MetaCyc, so a group may be only a fragment of its pathway.

- Formate [cytosol] + Oxalate [periplasm] ⇌ Oxalate [cytosol] + Formate [periplasm]. Oxalate:Formate antiporter (periplasm), no gene assigned.
- ATP [cytosol] + H2O [cytosol] + 1,2-didodecanoyl-sn-glycerol 3-phosphate [cytosol] → ADP [cytosol] + H+ [cytosol] + Phosphate [cytosol] + 1,2-didodecanoyl-sn-glycerol 3-phosphate [periplasm]. Phosphatidate transport via ABC system (n-C12:0, periplasm), encoded by WP_073434134.1.
- ATP [cytosol] + H2O [cytosol] + 1,2-ditetradecanoyl-sn-glycerol 3-phosphate [cytosol] → ADP [cytosol] + H+ [cytosol] + Phosphate [cytosol] + 1,2-ditetradecanoyl-sn-glycerol 3-phosphate [periplasm]. Phosphatidate transport via ABC system (n-C14:0, periplasm), encoded by WP_073434134.1.
- ATP [cytosol] + H2O [cytosol] + 1,2-ditetradec-7-enoyl-sn-glycerol 3-phosphate [cytosol] → ADP [cytosol] + H+ [cytosol] + Phosphate [cytosol] + 1,2-ditetradec-7-enoyl-sn-glycerol 3-phosphate [periplasm]. Phosphatidate transport via ABC system (n-C14:1, periplasm), encoded by WP_073434134.1.
- ATP [cytosol] + H2O [cytosol] + 1,2-dihexadecanoyl-sn-glycerol 3-phosphate [cytosol] → ADP [cytosol] + H+ [cytosol] + Phosphate [cytosol] + 1,2-dihexadecanoyl-sn-glycerol 3-phosphate [periplasm]. Phosphatidate transport via ABC system (n-C16:0, periplasm), encoded by WP_073434134.1.
- ATP [cytosol] + H2O [cytosol] + 1,2-dihexadec-9-enoyl-sn-glycerol 3-phosphate [cytosol] → ADP [cytosol] + H+ [cytosol] + Phosphate [cytosol] + 1,2-dihexadec-9-enoyl-sn-glycerol 3-phosphate [periplasm]. Phosphatidate transport via ABC system (n-C16:1, periplasm), encoded by WP_073434134.1.
- ATP [cytosol] + H2O [cytosol] + 1,2-dioctadecanoyl-sn-glycerol 3-phosphate [cytosol] → ADP [cytosol] + H+ [cytosol] + Phosphate [cytosol] + 1,2-dioctadecanoyl-sn-glycerol 3-phosphate [periplasm]. Phosphatidate transport via ABC system (n-C18:0, periplasm), encoded by WP_073434134.1.
- ATP [cytosol] + H2O [cytosol] + 1,2-dioctadec-11-enoyl-sn-glycerol 3-phosphate [cytosol] → ADP [cytosol] + H+ [cytosol] + Phosphate [cytosol] + 1,2-dioctadec-11-enoyl-sn-glycerol 3-phosphate [periplasm]. Phosphatidate transport via ABC system (n-C18:1, periplasm), encoded by WP_073434134.1.
- Sodium [periplasm] + Phenylacetic acid [periplasm] ⇌ Sodium [cytosol] + Phenylacetic acid [cytosol]. Phenylacetic acid transport via sodium symport MSF, no gene assigned.
- ATP [cytosol] + H2O [cytosol] + Phosphatidylethanolamine (didodecanoyl, n-C12:0) [cytosol] → ADP [cytosol] + H+ [cytosol] + Phosphate [cytosol] + Phosphatidylethanolamine (didodecanoyl, n-C12:0) [periplasm]. Phosphatidylethanolamine transport via ABC system (n-C12:0, periplasm), encoded by WP_073433282.1 or WP_073434134.1.
- ATP [cytosol] + H2O [cytosol] + Phosphatidylethanolamine (ditetradecanoyl, n-C14:0) [cytosol] → ADP [cytosol] + H+ [cytosol] + Phosphate [cytosol] + Phosphatidylethanolamine (ditetradecanoyl, n-C14:0) [periplasm]. Phosphatidylethanolamine transport via ABC system (n-C14:0, periplasm), encoded by WP_073434134.1.
- ATP [cytosol] + H2O [cytosol] + Phosphatidylethanolamine (ditetradec-7-enoyl, n-C14:1) [cytosol] → ADP [cytosol] + H+ [cytosol] + Phosphate [cytosol] + Phosphatidylethanolamine (ditetradec-7-enoyl, n-C14:1) [periplasm]. Phosphatidylethanolamine transport via ABC system (n-C14:1, periplasm), encoded by WP_073434134.1.
- ATP [cytosol] + H2O [cytosol] + Phosphatidylethanolamine (dihexadecanoyl, n-C16:0) [cytosol] → ADP [cytosol] + H+ [cytosol] + Phosphate [cytosol] + Phosphatidylethanolamine (dihexadecanoyl, n-C16:0) [periplasm]. Phosphatidylethanolamine transport via ABC system (n-C16:0, periplasm), encoded by WP_073433282.1 or WP_073434134.1.
- ATP [cytosol] + H2O [cytosol] + Phosphatidylethanolamine (dihexadec-9enoyl, n-C16:1) [cytosol] → ADP [cytosol] + H+ [cytosol] + Phosphate [cytosol] + Phosphatidylethanolamine (dihexadec-9enoyl, n-C16:1) [periplasm]. Phosphatidylethanolamine transport via ABC system (n-C16:1, periplasm), encoded by WP_073433282.1 or WP_073434134.1.
- ATP [cytosol] + H2O [cytosol] + Phosphatidylethanolamine (dioctadecanoyl, n-C18:0) [cytosol] → ADP [cytosol] + H+ [cytosol] + Phosphate [cytosol] + Phosphatidylethanolamine (dioctadecanoyl, n-C18:0) [periplasm]. Phosphatidylethanolamine transport via ABC system (n-C18:0, periplasm), encoded by WP_073433282.1 or WP_073434134.1.
- ATP [cytosol] + H2O [cytosol] + Phosphatidylethanolamine (dioctadec-11-enoyl, n-C18:1) [cytosol] → ADP [cytosol] + H+ [cytosol] + Phosphate [cytosol] + Phosphatidylethanolamine (dioctadec-11-enoyl, n-C18:1) [periplasm]. Phosphatidylethanolamine transport via ABC system (n-C18:1, periplasm), encoded by WP_073433282.1 or WP_073434134.1.
- ATP [cytosol] + H2O [cytosol] + Phosphatidylglycerol (didodecanoyl, n-C12:0) [cytosol] → ADP [cytosol] + H+ [cytosol] + Phosphate [cytosol] + Phosphatidylglycerol (didodecanoyl, n-C12:0) [periplasm]. Phosphatidylglycerol transport via ABC system (n-C12:0, periplasm), encoded by WP_073434134.1.
- ATP [cytosol] + H2O [cytosol] + Phosphatidylglycerol (ditetradecanoyl, n-C14:0) [cytosol] → ADP [cytosol] + H+ [cytosol] + Phosphate [cytosol] + Phosphatidylglycerol (ditetradecanoyl, n-C14:0) [periplasm]. Phosphatidylglycerol transport via ABC system (n-C14:0, periplasm), encoded by WP_073434134.1.
- ATP [cytosol] + H2O [cytosol] + Phosphatidylglycerol (ditetradec-7-enoyl, n-C14:1) [cytosol] → ADP [cytosol] + H+ [cytosol] + Phosphate [cytosol] + Phosphatidylglycerol (ditetradec-7-enoyl, n-C14:1) [periplasm]. Phosphatidylglycerol transport via ABC system (n-C14:1, periplasm), encoded by WP_073434134.1.
- ATP [cytosol] + H2O [cytosol] + Phosphatidylglycerol (dihexadecanoyl, n-C16:0) [cytosol] → ADP [cytosol] + H+ [cytosol] + Phosphate [cytosol] + Phosphatidylglycerol (dihexadecanoyl, n-C16:0) [periplasm]. Phosphatidylglycerol transport via ABC system (n-C16:0, periplasm), encoded by WP_073434134.1.
- ATP [cytosol] + H2O [cytosol] + Phosphatidylglycerol (dihexadec-9-enoyl, n-C16:1) [cytosol] → ADP [cytosol] + H+ [cytosol] + Phosphate [cytosol] + Phosphatidylglycerol (dihexadec-9-enoyl, n-C16:1) [periplasm]. Phosphatidylglycerol transport via ABC system (n-C16:1, periplasm), encoded by WP_073434134.1.
- ATP [cytosol] + H2O [cytosol] + Phosphatidylglycerol (dioctadecanoyl, n-C18:0) [cytosol] → ADP [cytosol] + H+ [cytosol] + Phosphate [cytosol] + Phosphatidylglycerol (dioctadecanoyl, n-C18:0) [periplasm]. Phosphatidylglycerol transport via ABC system (n-C18:0, periplasm), encoded by WP_073434134.1.
- ATP [cytosol] + H2O [cytosol] + Phosphatidylglycerol (dioctadec-11-enoyl, n-C18:1) [cytosol] → ADP [cytosol] + H+ [cytosol] + Phosphate [cytosol] + Phosphatidylglycerol (dioctadec-11-enoyl, n-C18:1) [periplasm]. Phosphatidylglycerol transport via ABC system (n-C18:1, periplasm), encoded by WP_073434134.1.
- ATP [cytosol] + H2O [cytosol] + Phosphatidylglycerophosphate (didodecanoyl, n-C12:0) [cytosol] → ADP [cytosol] + H+ [cytosol] + Phosphate [cytosol] + Phosphatidylglycerophosphate (didodecanoyl, n-C12:0) [periplasm]. Phosphatidylglycerophosphate transport via ABC system (n-C12:0, periplasm), encoded by WP_073433282.1 or WP_073434134.1.
- ATP [cytosol] + H2O [cytosol] + Phosphatidylglycerophosphate (ditetradecanoyl, n-C14:0) [cytosol] → ADP [cytosol] + H+ [cytosol] + Phosphate [cytosol] + Phosphatidylglycerophosphate (ditetradecanoyl, n-C14:0) [periplasm]. Phosphatidylglycerophosphate transport via ABC system (n-C14:0, periplasm), encoded by WP_073434134.1.
- ATP [cytosol] + H2O [cytosol] + Phosphatidylglycerophosphate (ditetradec-7-enoyl, n-C14:1) [cytosol] → ADP [cytosol] + H+ [cytosol] + Phosphate [cytosol] + Phosphatidylglycerophosphate (ditetradec-7-enoyl, n-C14:1) [periplasm]. Phosphatidylglycerophosphate transport via ABC system (n-C14:1, periplasm), encoded by WP_073434134.1.
- ATP [cytosol] + H2O [cytosol] + Phosphatidylglycerophosphate (dihexadecanoyl, n-C16:0) [cytosol] → ADP [cytosol] + H+ [cytosol] + Phosphate [cytosol] + Phosphatidylglycerophosphate (dihexadecanoyl, n-C16:0) [periplasm]. Phosphatidylglycerophosphate transport via ABC system (n-C16:0, periplasm), encoded by WP_073433282.1 or WP_073434134.1.
- ATP [cytosol] + H2O [cytosol] + Phosphatidylglycerophosphate (dihexadec-9-enoyl, n-C16:1) [cytosol] → ADP [cytosol] + H+ [cytosol] + Phosphate [cytosol] + Phosphatidylglycerophosphate (dihexadec-9-enoyl, n-C16:1) [periplasm]. Phosphatidylglycerophosphate transport via ABC system (n-C16:1, periplasm), encoded by WP_073433282.1 or WP_073434134.1.
- ATP [cytosol] + H2O [cytosol] + Phosphatidylglycerophosphate (dioctadecanoyl, n-C18:0) [cytosol] → ADP [cytosol] + H+ [cytosol] + Phosphate [cytosol] + Phosphatidylglycerophosphate (dioctadecanoyl, n-C18:0) [periplasm]. Phosphatidylglycerophosphate transport via ABC system (n-C18:0, periplasm), encoded by WP_073433282.1 or WP_073434134.1.
- ATP [cytosol] + H2O [cytosol] + Phosphatidylglycerophosphate (dioctadec-11-enoyl, n-C18:1) [cytosol] → ADP [cytosol] + H+ [cytosol] + Phosphate [cytosol] + Phosphatidylglycerophosphate (dioctadec-11-enoyl, n-C18:1) [periplasm]. Phosphatidylglycerophosphate transport via ABC system (n-C18:1, periplasm), encoded by WP_073433282.1 or WP_073434134.1.
- H+ [periplasm] + L-Phenylalanine [periplasm] ⇌ H+ [cytosol] + L-Phenylalanine [cytosol]. L-phenylalanine reversible transport via proton symport (periplasm), encoded by WP_073436076.1.
- Sodium [periplasm] + (R)-Pantothenate [periplasm] → Sodium [cytosol] + (R)-Pantothenate [cytosol]. Pantothenate sodium symporter (periplasm), encoded by WP_073433822.1 or WP_084541702.1.
- H+ [periplasm] + Propionate (n-C3:0) [periplasm] → H+ [cytosol] + Propionate (n-C3:0) [cytosol]. H+/Propionate symporter (periplasm), encoded by WP_073435646.1.
- Sodium [periplasm] + Propionate (n-C3:0) [periplasm] → Sodium [cytosol] + Propionate (n-C3:0) [cytosol]. Na+/Propionate symporter (periplasm), encoded by WP_073433822.1 or WP_073435646.1 or WP_073437350.1.
- H+ [periplasm] + 1-Propanol [periplasm] → H+ [cytosol] + 1-Propanol [cytosol]. Propanol transport in via proton symport (periplasm), no gene assigned.
- ATP [cytosol] + H2O [cytosol] + L-Proline [periplasm] → ADP [cytosol] + H+ [cytosol] + Phosphate [cytosol] + L-Proline [cytosol]. L-proline transport via ABC system (periplasm), encoded by (WP_073436396.1 and WP_073436810.1 and WP_073436811.1) or (WP_073436396.1 and WP_073436811.1 and WP_073436812.1) or (WP_073435175.1 and WP_073435176.1 and WP_073435177.1 and WP_073435433.1).
- H+ [periplasm] + L-Proline [periplasm] ⇌ H+ [cytosol] + L-Proline [cytosol]. L-proline reversible transport via proton symport (periplasm), encoded by WP_084541801.1.
- ATP [cytosol] + H2O [cytosol] + L-Prolinylglycine [periplasm] → ADP [cytosol] + H+ [cytosol] + Phosphate [cytosol] + L-Prolinylglycine [cytosol]. L-Prolinylglycine (Pro-Gly) transport via ABC system (periplasm), encoded by (WP_073433136.1 and WP_073433685.1 and WP_073433686.1 and WP_073433688.1 and WP_073433802.1) or (WP_073433136.1 and WP_073433685.1 and WP_073433686.1 and WP_073433802.1 and WP_084541641.1).
- Sodium [periplasm] + L-Proline [periplasm] → Sodium [cytosol] + L-Proline [cytosol]. Na+/Proline-L symporter (periplasm), encoded by WP_073433822.1 or WP_073437350.1.
- ATP [cytosol] + H2O [cytosol] + Putrescine [periplasm] → ADP [cytosol] + H+ [cytosol] + Phosphate [cytosol] + Putrescine [cytosol]. Putrescine transport via ABC system (periplasm) (EC 3.6.3.31), encoded by WP_073435813.1.
- H+ [periplasm] + Putrescine [periplasm] → H+ [cytosol] + Putrescine [cytosol]. Putrescine transport in via proton symport, encoded by WP_073437205.1.
- Pyridoxamine [periplasm] → Pyridoxamine [cytosol]. Pyridoxamine import, no gene assigned.
- Pyridoxine [periplasm] → Pyridoxine [cytosol]. Pyridoxine import, no gene assigned.
- Sodium [periplasm] + Pyruvate [periplasm] → Sodium [cytosol] + Pyruvate [cytosol]. Pyruvate transport via sodium symport, encoded by WP_073435646.1.
- ATP [cytosol] + H2O [cytosol] + D-Ribose [periplasm] → ADP [cytosol] + H+ [cytosol] + Phosphate [cytosol] + D-Ribose [cytosol]. D-ribose transport via ABC system (periplasm) (EC 3.6.3.17), encoded by WP_073434504.1 or (WP_073436278.1 and WP_073436279.1 and WP_073436280.1).
- ATP [cytosol] + H2O [cytosol] + Salmochelin-S4 [cytosol] → ADP [cytosol] + H+ [cytosol] + Phosphate [cytosol] + Salmochelin-S4 [periplasm]. Salmochelin S4 transport via ABC system periplasm, encoded by WP_073434497.1.
- Sodium [periplasm] + L-Serine [periplasm] → Sodium [cytosol] + L-Serine [cytosol]. L-serine via sodium symport (periplasm), encoded by WP_073434002.1.
- Spermidine [cytosol] + H+ [periplasm] → H+ [cytosol] + Spermidine [periplasm]. Spermidine transport out via proton antiport (periplasm), no gene assigned.
- 3 H+ [periplasm] + D-tartrate [periplasm] → 3 H+ [cytosol] + D-tartrate [cytosol]. D-tartrate transport via proton symport (3 H) (periplasm), no gene assigned.
- ATP [cytosol] + H2O [cytosol] + Taurine [periplasm] → ADP [cytosol] + H+ [cytosol] + Phosphate [cytosol] + Taurine [cytosol]. Taurine transport via ABC system (periplasm) (EC 3.6.3.36), no gene assigned.
- ATP [cytosol] + H2O [cytosol] + Thiamin [periplasm] → ADP [cytosol] + H+ [cytosol] + Phosphate [cytosol] + Thiamin [cytosol]. Thiamine transport via ABC system (periplasm), encoded by WP_073434890.1 and WP_073434891.1 and WP_073434892.1.
- H+ [periplasm] + Thymidine [periplasm] ⇌ H+ [cytosol] + Thymidine [cytosol]. Thymidine transport in via proton symport (periplasm), no gene assigned.
- H+ [periplasm] + L-Tryptophan [periplasm] ⇌ H+ [cytosol] + L-Tryptophan [cytosol]. L-tryptophan reversible transport via proton symport (periplasm), encoded by WP_073436076.1.
- H+ [periplasm] + L-Tyrosine [periplasm] ⇌ H+ [cytosol] + L-Tyrosine [cytosol]. L-tyrosine reversible transport via proton symport (periplasm), encoded by WP_073436076.1.
- ATP [cytosol] + H2O [cytosol] + L-Valine [periplasm] → ADP [cytosol] + H+ [cytosol] + Phosphate [cytosol] + L-Valine [cytosol]. L-valine transport via ABC system (periplasm), encoded by WP_073435175.1 and WP_073435176.1 and WP_073435177.1 and WP_073435433.1.
- H+ [periplasm] + D-Xylose [periplasm] → H+ [cytosol] + D-Xylose [cytosol]. D-xylose transport in via proton symport (periplasm), encoded by WP_073436546.1.
- H+ [periplasm] + L-Xylulose [periplasm] → H+ [cytosol] + L-Xylulose [cytosol]. L-xylulose transport in via proton symport (periplasm), encoded by WP_073435417.1 and WP_073435464.1 and WP_084541909.1.
- ATP [cytosol] + H2O [cytosol] + L-Arabinose [periplasm] → ADP [cytosol] + L-Arabinose [cytosol] + H+ [cytosol] + Phosphate [cytosol]. L-arabinose transport via ABC system (periplasm) (EC 3.6.3.17), encoded by (WP_073433048.1 and WP_073436146.1 and WP_073436148.1) or (WP_073436146.1 and WP_073436147.1 and WP_073436148.1).
- L-Arabinose [cytosol] + H+ [periplasm] → H+ [cytosol] + L-Arabinose [periplasm]. L-arabinose transport via proton antiport (periplasm), encoded by WP_073436432.1 or WP_073436584.1.
- ATP [cytosol] + H2O [cytosol] + L-Arginine [periplasm] → ADP [cytosol] + L-Arginine [cytosol] + H+ [cytosol] + Phosphate [cytosol]. L-arginine transport via ABC system (periplasm) (EC 3.6.3.21), encoded by (WP_073433941.1 and WP_073433942.1) or (WP_073435495.1 and WP_073435496.1 and WP_073435497.1) or (WP_073435175.1 and WP_073435176.1 and WP_073435177.1 and WP_073435433.1) or (WP_073435495.1 and WP_073435496.1 and WP_073435497.1 and WP_073435498.1).
- Ornithine [cytosol] + L-Arginine [periplasm] ⇌ L-Arginine [cytosol] + Ornithine [periplasm]. Arginine/ornithine antiporter (periplasm), encoded by WP_073434799.1.
- L-Arginine [cytosol] + H+ [periplasm] → H+ [cytosol] + L-Arginine [periplasm]. L-arginine transport out via proton antiport (cytoplasm to periplasm), encoded by WP_073433443.1.
- ATP [cytosol] + H2O [cytosol] + Ornithine [periplasm] → ADP [cytosol] + H+ [cytosol] + Ornithine [cytosol] + Phosphate [cytosol]. Ornithine transport via ABC system (periplasm) (EC 3.6.3.21), encoded by (WP_073435495.1 and WP_073435496.1 and WP_073435497.1) or (WP_073435495.1 and WP_073435496.1 and WP_073435497.1 and WP_073435498.1).
- D-Carnitine [periplasm] + H+ [periplasm] ⇌ D-Carnitine [cytosol] + H+ [cytosol]. D-carnitine outward transport (H+ antiport), encoded by WP_084541801.1.
- D-Carnitine [cytosol] + L-Carnitine [periplasm] → L-Carnitine [cytosol] + D-Carnitine [periplasm]. L-carnitine/D-carnitine antiporter (periplasm), encoded by WP_073436070.1.
- ATP [cytosol] + L-Cysteine [cytosol] + H2O [cytosol] → ADP [cytosol] + H+ [cytosol] + Phosphate [cytosol] + L-Cysteine [periplasm]. L-cysteine export via ABC system (cytoplasm to periplasm) (EC 3.6.3.21), encoded by (WP_073433546.1 and WP_073433781.1) or (WP_073433781.1 and WP_084541988.1).
- ATP [cytosol] + H2O [cytosol] + L-Cysteine [periplasm] → ADP [cytosol] + L-Cysteine [cytosol] + H+ [cytosol] + Phosphate [cytosol]. L-cysteine uptake via ABC system (periplasm) (EC 3.6.3.21), encoded by WP_073436796.1 and WP_073436797.1 and WP_073436798.1.
- L-Cysteine [cytosol] → L-Cysteine [periplasm]. L-cysteine export via facilitated transport, encoded by WP_073433109.1 or WP_073433383.1 or WP_073436829.1 or WP_073436873.1.
- ATP [cytosol] + H2O [cytosol] + D Arabinose [periplasm] → ADP [cytosol] + H+ [cytosol] + Phosphate [cytosol] + D Arabinose [cytosol]. D-arabinose transport via ABC system (periplasm), encoded by (WP_073433048.1 and WP_073436146.1 and WP_073436148.1) or (WP_073435726.1 and WP_073436146.1 and WP_073436148.1) or (WP_073436146.1 and WP_073436147.1 and WP_073436148.1).
- H+ [periplasm] + D Arabinose [cytosol] → H+ [cytosol] + D Arabinose [periplasm]. D-arabinose transport via proton antiport (periplasm), encoded by WP_073436432.1 or WP_073436584.1 or WP_073436861.1.
- H+ [periplasm] + D Arabinose [periplasm] → H+ [cytosol] + D Arabinose [cytosol]. D-arabinose transport via proton symport (periplasm), encoded by WP_073436003.1.
- ATP [cytosol] + Reduced glutathione [cytosol] + H2O [cytosol] → ADP [cytosol] + H+ [cytosol] + Phosphate [cytosol] + Reduced glutathione [periplasm]. Glutathione export via ABC system (cytoplasm to periplasm), encoded by WP_073436980.1 or (WP_073433546.1 and WP_073433781.1) or (WP_073433781.1 and WP_084541988.1).
- ATP [cytosol] + H2O [cytosol] + Reduced glutathione [periplasm] → ADP [cytosol] + Reduced glutathione [cytosol] + H+ [cytosol] + Phosphate [cytosol]. Reduced glutathione via ABC system (periplasm), encoded by (WP_073433136.1 and WP_073436994.1 and WP_084541641.1 and WP_084541701.1) or (WP_073433706.1 and WP_073436994.1 and WP_084541641.1 and WP_084541701.1).
- Lactose [cytosol] + H+ [periplasm] → H+ [cytosol] + Lactose [periplasm]. Lactose transport via proton aniport (periplasm), encoded by WP_073436432.1 or WP_073436584.1.
- H+ [periplasm] + Lactose [periplasm] ⇌ H+ [cytosol] + Lactose [cytosol]. Lactose transport via proton symport (periplasm), encoded by WP_073435566.1.
- ATP [cytosol] + H2O [cytosol] + L-Lysine [periplasm] → ADP [cytosol] + H+ [cytosol] + L-Lysine [cytosol] + Phosphate [cytosol]. L-lysine transport via ABC system (periplasm) (EC 3.6.3.21), encoded by (WP_073433941.1 and WP_073433942.1) or (WP_073435495.1 and WP_073435496.1 and WP_073435497.1) or (WP_073435495.1 and WP_073435496.1 and WP_073435497.1 and WP_073435498.1).
- L-Lysine [cytosol] + H+ [periplasm] → H+ [cytosol] + L-Lysine [periplasm]. L-lysine transport out via proton antiport (cytoplasm to periplasm), encoded by WP_073433366.1 or WP_073433443.1.
- L-Threonine [cytosol] + H+ [periplasm] → H+ [cytosol] + L-Threonine [periplasm]. L-threonine efflux transport via proton antiport (periplasm), encoded by WP_073434071.1 or WP_073435945.1.
- Sodium [periplasm] + L-Threonine [periplasm] → Sodium [cytosol] + L-Threonine [cytosol]. L-threonine  via sodium symport (periplasm), encoded by WP_073434002.1.

Subsystem: Transport, Inner Membrane